EMBL GEMs Spirochaeta cellobiosiphila DSM 17781: Alanine and Aspartate Metabolism
Organism: Spirochaeta cellobiosiphila DSM 17781
8 reactions and 11 genes.
The model file names no subsystems; reactions are grouped by the subsystem or pathway that their identifiers have in BiGG, VMH, KEGG or MetaCyc, so a group may be only a fragment of its pathway.

1. Alanine racemase, EC 5.1.1.1
   L-Alanine <=> D-Alanine  (cytosol)
   Genes: WP_028972542.1

2. L-alanine transaminase, EC 2.6.1.2
   2-Oxoglutarate + L-Alanine <=> L-Glutamate + Pyruvate  (cytosol)
   Genes: WP_028975264.1

3. Aspartate transaminase, EC 2.6.1.1
   2-Oxoglutarate + L-Aspartate <=> L-Glutamate + Oxaloacetate  (cytosol)
   Genes: WP_028972776.1 or WP_028973092.1 or WP_028974978.1

4. Aspartate semialdehyde dehydrogenase  irreversible, EC 1.2.1.11
   4-Phospho-L-aspartate + H+ + Nicotinamide adenine dinucleotide phosphate - reduced => L-Aspartate 4-semialdehyde + Nicotinamide adenine dinucleotide phosphate + Phosphate  (cytosol)
   Genes: WP_083963795.1

5. L-asparaginase, EC 3.5.1.38
   L-Asparagine + H2O => L-Aspartate + Ammonium  (cytosol)
   Genes: WP_028974388.1

6. L-aspartate oxidase, EC 1.4.3.2
   L-Aspartate + H2O + O2 => Hydrogen peroxide + Ammonium + Oxaloacetate  (cytosol)
   Genes: WP_028974466.1

7. L-aspartase, EC 4.3.1.1
   L-Aspartate => Fumarate + Ammonium  (cytosol)
   Genes: WP_028972470.1 or WP_053228058.1 or WP_083963831.1

8. L-asparaginase, EC 3.5.1.38
   L-Asparagine + H2O => L-Aspartate + Ammonium  (periplasm)
   Genes: WP_028974388.1

Genes: WP_028972542.1, WP_028975264.1, WP_083963795.1, WP_028974388.1, WP_028974466.1, WP_028972470.1, WP_053228058.1, WP_083963831.1, WP_028972776.1, WP_028973092.1, WP_028974978.1